Organism: Rattus norvegicus (translated from human by orthology)

Regulation collected from pathway and interaction resources:
1. A0A8I6APA0 activates [this gene product] [HINT, HPRD, KEGG; PMID 16923966, 18511550, 10381882]
2. A0A8I6GCP2 inhibits [this gene product] [SPIKE; PMID 19118383]
3. Mapk12 (Mitogen-activated protein kinase 12) inhibits [this gene product] [SIGNOR; PMID 29681515]
4. Prkaca activates [this gene product] [KEGG, PhosphoSite; PMID 20360387]
5. Signalling regulators without a cited paper, each activates [this gene product]: A6JJR8, Mapk8, Rps6kb1, Src [KEGG]
6. Tp53 (Cellular tumor antigen p53) induces transcription of [this gene product] [ARACNe-GTEx, ExTRI, TRRUST, DoRothEA confidence D; PMID 15186775, 20462455, 21191649]
7. Rela induces transcription of [this gene product] [ExTRI, TRRUST, DoRothEA confidence D; PMID 16497732, 20462455]
8. Nfkb1 induces transcription of [this gene product] [ARACNe-GTEx, TRRUST, DoRothEA confidence D; PMID 20462455]
9. Phosphorylation at Thr132 by Gsk3b [PhosphoSite]
10. Phosphorylation at Ser448 by Prkaca [PhosphoSite]
11. Binding partners, no direction known: Esr1 [KEGG, Wang]; Grip1 [BioGRID, HINT, Lit-BM-17, Wang; PMID 11983685, 17882261, 11997499]; Ncoa2 [HINT, HPRD, Wang; PMID 16923966, 18511550, 10381882]; Ncoa3 [Cui2007, HINT, IntAct, SPIKE, Wang; PMID 16923966, 16938873, 17043108, 18511550, 26267537, 15383283]; Rara [Cui2007, Wang]; Rela [BioGRID, HINT, HPRD; PMID 16497732, 15616592, 21483817]; Rxra [Cui2007, Wang]; Srcap [HPRD, Lit-BM-17, SPIKE; PMID 14500758]

Target: Carm1
Identifier: Q4AE70
Protein name: Histone-arginine methyltransferase CARM1